7-cyano-7-deazaguanine biosynthesis in Pontibacter mucosus

Class: Purine metabolism. Proteins placed by automatic annotation (unreviewed entries).

Member: 6-carboxytetrahydropterin synthase (EC 4.1.2.50). Genes: C8N40_106113 (A0A2T5YG99), C8N40_10411 (A0A2T5YIZ5), C8N40_104282 (A0A2T5YJR6)
  7,8-dihydroneopterin 3'-triphosphate + H2O = 6-carboxy-5,6,7,8-tetrahydropterin + triphosphate + acetaldehyde + 2 H(+) [RHEA:27966]
Member: 7-carboxy-7-deazaguanine synthase (EC 4.3.99.3). Genes: queE (C8N40_103444, A0A2T5YM40)
  6-carboxy-5,6,7,8-tetrahydropterin + H(+) = 7-carboxy-7-carbaguanine + NH4(+) [RHEA:27974]
